Nitrotoluene degradation - Bacillus wiedmannii
KEGG pathway bwd00633
Organism: Bacillus wiedmannii (Prokaryotes > Bacteria > Bacilli > Bacillus)
Derived from the reference map by orthology, which does not show that the pathway is active here.
Class: Metabolism > Xenobiotics biodegradation and metabolism

Reactions
* Trinitrotoluene => 4-Hydroxylamino-2,6-dinitrotoluene. Trinitrotoluene + 2 NADPH + 2 H+ <=> 4-Hydroxylamino-2,6-dinitrotoluene + 2 NADP+ + H2O (R08014, EC 1.-.-.-). Catalysed by N-ethylmaleimide reductase: CT694_19380.
* Trinitrotoluene => 4-Hydroxylamino-2,6-dinitrotoluene. Trinitrotoluene + 2 NADH + 2 H+ <=> 4-Hydroxylamino-2,6-dinitrotoluene + 2 NAD+ + H2O (R08017, EC 1.-.-.-). Catalysed by N-ethylmaleimide reductase: CT694_19380.
* Trinitrotoluene => 2-Hydroxylamino-4,6-dinitrotoluene. Trinitrotoluene + 2 NADH + 2 H+ <=> 2-Hydroxylamino-4,6-dinitrotoluene + 2 NAD+ + H2O (R08042, EC 1.-.-.-). Catalysed by N-ethylmaleimide reductase: CT694_19380.
